Betaine biosynthesis via choline pathway in Salinisphaera hydrothermalis C41B8

Class: Amine and polyamine biosynthesis. Proteins placed by automatic annotation (unreviewed entries).

Sub-pathway: betaine aldehyde from choline (cytochrome c reductase route)
Step 1 of 1: choline dehydrogenase (EC 1.1.99.1). Genes: C41B8_12915 (A0A084IJH5)
  choline + A = betaine aldehyde + AH2 [RHEA:17433]
